EMBL GEMs Alloactinosynnema iranicum IBRC M 10403: Transport, Inner Membrane
Organism: Alloactinosynnema iranicum IBRC M 10403
109 reactions and 53 genes.
The model file names no subsystems; reactions are grouped by the subsystem or pathway that their identifiers have in BiGG, VMH, KEGG or MetaCyc, so a group may be only a fragment of its pathway.

- 1,2-Diacyl-sn-glycerol (didodecanoyl, n-C12:0) [periplasm] => 1,2-Diacyl-sn-glycerol (didodecanoyl, n-C12:0) [cytosol]. 1,2 diacylglycerol transport via flipping (periplasm to cytoplasm, n-C12:0), no gene assigned.
- 1,2-Diacyl-sn-glycerol (ditetradecanoyl, n-C14:0) [periplasm] => 1,2-Diacyl-sn-glycerol (ditetradecanoyl, n-C14:0) [cytosol]. 1,2 diacylglycerol transport via flipping (periplasm to cytoplasm, n-C14:0), no gene assigned.
- 1,2-Diacyl-sn-glycerol (ditetradec-7-enoyl, n-C14:1) [periplasm] => 1,2-Diacyl-sn-glycerol (ditetradec-7-enoyl, n-C14:1) [cytosol]. 1,2 diacylglycerol transport via flipping (periplasm to cytoplasm, n-C14:1), no gene assigned.
- 1,2-Diacyl-sn-glycerol (dihexadec-9-enoyl, n-C16:1) [periplasm] => 1,2-Diacyl-sn-glycerol (dihexadec-9-enoyl, n-C16:1) [cytosol]. 1,2 diacylglycerol transport via flipping (periplasm to cytoplasm, n-C16:1), no gene assigned.
- 1,2-Diacyl-sn-glycerol (dioctadec-11-enoyl, n-C18:1) [periplasm] => 1,2-Diacyl-sn-glycerol (dioctadec-11-enoyl, n-C18:1) [cytosol]. 1,2 diacylglycerol transport via flipping (periplasm to cytoplasm, n-C18:1), no gene assigned.
- 2-Acyl-sn-glycero-3-phosphoethanolamine (n-C12:0) [periplasm] => 2-Acyl-sn-glycero-3-phosphoethanolamine (n-C12:0) [cytosol]. 2-Acyl-sn-glycero-3-phosphoethanolamine (n-C12:0) transporter via facilitated diffusion (periplasm), no gene assigned.
- 2-Acyl-sn-glycero-3-phosphoethanolamine (n-C14:0) [periplasm] => 2-Acyl-sn-glycero-3-phosphoethanolamine (n-C14:0) [cytosol]. 2-Acyl-sn-glycero-3-phosphoethanolamine (n-C14:0) transporter via facilitated diffusion (periplasm), no gene assigned.
- 2-Acyl-sn-glycero-3-phosphoethanolamine (n-C14:1) [periplasm] => 2-Acyl-sn-glycero-3-phosphoethanolamine (n-C14:1) [cytosol]. 2-Acyl-sn-glycero-3-phosphoethanolamine (n-C14:1) transporter via facilitated diffusion (periplasm), no gene assigned.
- 2-Acyl-sn-glycero-3-phosphoethanolamine (n-C16:0) [periplasm] => 2-Acyl-sn-glycero-3-phosphoethanolamine (n-C16:0) [cytosol]. 2-Acyl-sn-glycero-3-phosphoethanolamine (n-C16:0) transporter via facilitated diffusion (periplasm), no gene assigned.
- 2-Acyl-sn-glycero-3-phosphoethanolamine (n-C16:1) [periplasm] => 2-Acyl-sn-glycero-3-phosphoethanolamine (n-C16:1) [cytosol]. 2-Acyl-sn-glycero-3-phosphoethanolamine (n-C16:1) transporter via facilitated diffusion (periplasm), no gene assigned.
- 2-Acyl-sn-glycero-3-phosphoethanolamine (n-C18:0) [periplasm] => 2-Acyl-sn-glycero-3-phosphoethanolamine (n-C18:0) [cytosol]. 2-Acyl-sn-glycero-3-phosphoethanolamine (n-C18:0) transporter via facilitated diffusion (periplasm), no gene assigned.
- 2-Acyl-sn-glycero-3-phosphoethanolamine (n-C18:1) [periplasm] => 2-Acyl-sn-glycero-3-phosphoethanolamine (n-C18:1) [cytosol]. 2-Acyl-sn-glycero-3-phosphoethanolamine (n-C18:1) transporter via facilitated diffusion (periplasm), no gene assigned.
- 2-Acyl-sn-glycero-3-phosphoglycerol (n-C12:0) [periplasm] => 2-Acyl-sn-glycero-3-phosphoglycerol (n-C12:0) [cytosol]. 2-Acyl-sn-glycero-3-phosphoglycerol (n-C12:0) transporter via facilitated diffusion (periplasm), no gene assigned.
- 2-Acyl-sn-glycero-3-phosphoglycerol (n-C14:0) [periplasm] => 2-Acyl-sn-glycero-3-phosphoglycerol (n-C14:0) [cytosol]. 2-Acyl-sn-glycero-3-phosphoglycerol (n-C14:0) transporter via facilitated diffusion (periplasm), no gene assigned.
- 2-Acyl-sn-glycero-3-phosphoglycerol (n-C14:1) [periplasm] => 2-Acyl-sn-glycero-3-phosphoglycerol (n-C14:1) [cytosol]. 2-Acyl-sn-glycero-3-phosphoglycerol (n-C14:1) transporter via facilitated diffusion (periplasm), no gene assigned.
- 2-Acyl-sn-glycero-3-phosphoglycerol (n-C16:0) [periplasm] => 2-Acyl-sn-glycero-3-phosphoglycerol (n-C16:0) [cytosol]. 2-Acyl-sn-glycero-3-phosphoglycerol (n-C16:0) transporter via facilitated diffusion (periplasm), no gene assigned.
- 2-Acyl-sn-glycero-3-phosphoglycerol (n-C16:1) [periplasm] => 2-Acyl-sn-glycero-3-phosphoglycerol (n-C16:1) [cytosol]. 2-Acyl-sn-glycero-3-phosphoglycerol (n-C16:1) transporter via facilitated diffusion (periplasm), no gene assigned.
- 2-Acyl-sn-glycero-3-phosphoglycerol (n-C18:0) [periplasm] => 2-Acyl-sn-glycero-3-phosphoglycerol (n-C18:0) [cytosol]. 2-Acyl-sn-glycero-3-phosphoglycerol (n-C18:0) transporter via facilitated diffusion (periplasm), no gene assigned.
- 2-Acyl-sn-glycero-3-phosphoglycerol (n-C18:1) [periplasm] => 2-Acyl-sn-glycero-3-phosphoglycerol (n-C18:1) [cytosol]. 2-Acyl-sn-glycero-3-phosphoglycerol (n-C18:1) transporter via facilitated diffusion (periplasm), no gene assigned.
- H+ [periplasm] + 4-Hydroxybenzaldehyde [periplasm] => H+ [cytosol] + 4-Hydroxybenzaldehyde [cytosol]. 4-hydroxybenzoaldehyde transport in via proton symport  (periplasm), no gene assigned.
- H+ [periplasm] + 4-Hydroxyphenylacetate [periplasm] => H+ [cytosol] + 4-Hydroxyphenylacetate [cytosol]. 4 hydroxyphenylacetate transport in via proton symport periplasm, encoded by WP_091452620.1.
- Acetate [periplasm] + H+ [periplasm] <=> Acetate [cytosol] + H+ [cytosol]. Acetate reversible transport via proton symport (periplasm), encoded by WP_091457931.1 or WP_091457983.1.
- Acetate [periplasm] + Sodium [periplasm] <=> Acetate [cytosol] + Sodium [cytosol]. Na+/Acetate symport (periplasm), encoded by WP_091449882.1 or WP_091457931.1 or WP_091457983.1.
- 2-Oxoglutarate [periplasm] + H+ [periplasm] <=> 2-Oxoglutarate [cytosol] + H+ [cytosol]. 2-oxoglutarate reversible transport via symport (periplasm), encoded by WP_091451214.1.
- ATP [cytosol] + H2O [cytosol] + D-Alanyl-D-alanine [periplasm] => ADP [cytosol] + D-Alanyl-D-alanine [cytosol] + H+ [cytosol] + Phosphate [cytosol]. D-alanyl-D-alanine (DalaDala) transport via ABC system (periplasm), encoded by (WP_091446813.1 and WP_091448628.1 and WP_091448631.1 and WP_091450606.1 and WP_091456856.1) or (WP_091446813.1 and WP_091448628.1 and WP_091448631.1 and WP_091450755.1 and WP_091456856.1).
- L-Arabinose [cytosol] + H+ [periplasm] => H+ [cytosol] + L-Arabinose [periplasm]. L-arabinose transport via proton antiport (periplasm), encoded by WP_091454416.1.
- L-Asparagine [periplasm] + H+ [periplasm] <=> L-Asparagine [cytosol] + H+ [cytosol]. L-asparagine reversible transport via proton symport (periplasm), no gene assigned.
- Arsenite [cytosol] + Sodium [periplasm] => Sodium [cytosol] + Arsenite [periplasm]. Arsenite transporter via sodium antiport (periplasm), encoded by WP_091447972.1.
- L-Aspartate [periplasm] + 3 H+ [periplasm] => L-Aspartate [cytosol] + 3 H+ [cytosol]. L-asparate transport via proton symport (3 H) (periplasm), no gene assigned.
- ATP [cytosol] + H2O [cytosol] + Butanesulfonate [periplasm] => ADP [cytosol] + Butanesulfonate [cytosol] + H+ [cytosol] + Phosphate [cytosol]. Butanesulfonate transport via ABC system (periplasm), encoded by WP_091452732.1 and WP_091452737.1 and WP_091453151.1.
- Butyrate (n-C4:0) [periplasm] + H+ [periplasm] <=> Butyrate (n-C4:0) [cytosol] + H+ [cytosol]. Butyrate transport via proton symport, reversible (periplasm), encoded by WP_091457931.1 or WP_091457983.1.
- Butyrate (n-C4:0) [periplasm] + Sodium [periplasm] => Butyrate (n-C4:0) [cytosol] + Sodium [cytosol]. Butyrate transport via sodium symport (periplasm), encoded by WP_091457931.1 or WP_091457983.1.
- H+ [periplasm] + Benzyl alcohol [periplasm] => H+ [cytosol] + Benzyl alcohol [cytosol]. Benzyl alcohol transport in via proton symport (periplasm), no gene assigned.
- Phosphoenolpyruvate [cytosol] + Cellobiose [extracellular space] => Pyruvate [cytosol] + 6pgg c [cytosol]. Cellobiose transport via PEPPyr PTS, no gene assigned.
- H+ [periplasm] + Pyruvate [periplasm] <=> H+ [cytosol] + Pyruvate [cytosol]. Pyruvate reversible transport via proton symport (periplasm), encoded by WP_091457931.1 or WP_091457983.1.
- ATP [cytosol] + H2O [cytosol] + Cys-Gly [periplasm] => ADP [cytosol] + Cys-Gly [cytosol] + H+ [cytosol] + Phosphate [cytosol]. L-Cysteinylglycine (Cys-Gly) transport via ABC system (periplasm), encoded by (WP_091446813.1 and WP_091448628.1 and WP_091448631.1 and WP_091450606.1 and WP_091456856.1) or (WP_091446813.1 and WP_091448628.1 and WP_091448631.1 and WP_091450755.1 and WP_091456856.1).
- ATP [cytosol] + H2O [cytosol] + D-Carnitine [periplasm] => ADP [cytosol] + D-Carnitine [cytosol] + H+ [cytosol] + Phosphate [cytosol]. D-carnitine transport via ABC system (periplasm), no gene assigned.
- D-Carnitine [periplasm] + H+ [periplasm] <=> D-Carnitine [cytosol] + H+ [cytosol]. D-carnitine outward transport (H+ antiport), encoded by WP_091450322.1.
- L-Carnitine [periplasm] + H+ [periplasm] <=> L-Carnitine [cytosol] + H+ [cytosol]. L-carnitine outward transport (H+ antiport), encoded by WP_091450322.1.
- ATP [cytosol] + H2O [cytosol] + Crotonobetaine [periplasm] => ADP [cytosol] + Crotonobetaine [cytosol] + H+ [cytosol] + Phosphate [cytosol]. Crotonobetaine transport via ABC system (periplasm), no gene assigned.
- Crotonobetaine [periplasm] + H+ [periplasm] <=> Crotonobetaine [cytosol] + H+ [cytosol]. Cronobetaine outward transport (H+ antiport), encoded by WP_091450322.1.
- ATP [cytosol] + H2O [cytosol] + Cu2+ [periplasm] => ADP [cytosol] + Cu2+ [cytosol] + H+ [cytosol] + Phosphate [cytosol]. Copper transport via ABC system (periplasm) (EC 3.6.3.4), encoded by WP_091449426.1 and WP_091456700.1 and WP_091456706.1.
- Cytidine [periplasm] + H+ [periplasm] <=> Cytidine [cytosol] + H+ [cytosol]. Cytidine transport in via proton symport (periplasm), no gene assigned.
- H+ [periplasm] + D Arabinose [cytosol] => H+ [cytosol] + D Arabinose [periplasm]. D-arabinose transport via proton antiport (periplasm), encoded by WP_091450397.1 or WP_091454416.1.
- ATP [cytosol] + Coenzyme A [cytosol] + Butyrate (n-C4:0) [periplasm] + H+ [periplasm] => AMP [cytosol] + Butanoyl-CoA [cytosol] + H+ [cytosol] + Diphosphate [cytosol]. Fatty-acid--CoA ligase (butanoate transport via vectoral Co-A coupling), encoded by WP_091447899.1.
- GTP [cytosol] + H2O [cytosol] + Fe2+ [periplasm] => Fe2+ [cytosol] + GDP [cytosol] + H+ [cytosol] + Phosphate [cytosol]. Iron (II) transport via ABC system (GTP) (periplasm), encoded by WP_091454659.1.
- GTP [cytosol] + H2O [cytosol] + Fe3+ [periplasm] => Fe3+ [cytosol] + GDP [cytosol] + H+ [cytosol] + Phosphate [cytosol]. Iron (III) transport via ABC system (GTP) (periplasm), encoded by WP_091454659.1.
- ATP [cytosol] + Enterochelin [cytosol] + H2O [cytosol] => ADP [cytosol] + H+ [cytosol] + Phosphate [cytosol] + Enterochelin [periplasm]. Enterochelin transport2 via ABC system periplasm, encoded by WP_091455200.1.
- Enterochelin [cytosol] + H+ [periplasm] => H+ [cytosol] + Enterochelin [periplasm]. Enterochelin transport (secretion), encoded by WP_091452549.1.
- D-Galactose [periplasm] + H+ [periplasm] => D-Galactose [cytosol] + H+ [cytosol]. D-galactose transport in via proton symport (periplasm), encoded by WP_091453285.1.
- D-Gluconate [periplasm] + H+ [periplasm] <=> D-Gluconate [cytosol] + H+ [cytosol]. D-gluconate transport via proton symport, reversible (periplasm), encoded by WP_091450498.1.
- D-Glucose [periplasm] + H+ [periplasm] => D-Glucose [cytosol] + H+ [cytosol]. D-glucose transport in via proton symport (periplasm), encoded by WP_091453285.1.
- D-Glucuronate [periplasm] + H+ [periplasm] <=> D-Glucuronate [cytosol] + H+ [cytosol]. D-glucuronate transport via proton symport, reversible (periplasm), encoded by WP_091451887.1.
- L-Glutamate [periplasm] + Sodium [periplasm] => L-Glutamate [cytosol] + Sodium [cytosol]. Na+/glutamate symport (periplasm), no gene assigned.
- Glycine betaine [periplasm] + H+ [periplasm] => Glycine betaine [cytosol] + H+ [cytosol]. Glycine betaine transport via proton symport (periplasm), encoded by WP_091450322.1.
- Glycolate [periplasm] + Sodium [periplasm] => Glycolate [cytosol] + Sodium [cytosol]. Glycolate transport via sodium symport (periplasm), encoded by WP_091449882.1.
- H2O [periplasm] <=> H2O [cytosol]. H2O transport via diffusion (periplasm), spontaneous (no gene).
- H+ [periplasm] + Hexanoate (n-C6:0) [periplasm] <=> H+ [cytosol] + Hexanoate (n-C6:0) [cytosol]. Hexanoate transport via proton symport, reversible (periplasm), no gene assigned.
- ATP [cytosol] + H2O [cytosol] + L-Isoleucine [periplasm] => ADP [cytosol] + H+ [cytosol] + L-Isoleucine [cytosol] + Phosphate [cytosol]. L-isoleucine transport via ABC system (periplasm), encoded by WP_091447669.1 and WP_091447672.1 and WP_091452708.1 and WP_091452710.1 and WP_091453146.1.
- H+ [periplasm] + L-Isoleucine [periplasm] <=> H+ [cytosol] + L-Isoleucine [cytosol]. L-isoleucine reversible transport via proton symport (periplasm), no gene assigned.
- Myo-Inositol [periplasm] + Sodium [periplasm] => Myo-Inositol [cytosol] + Sodium [cytosol]. Na+/myo-inositol symporter (periplasm), encoded by WP_091449110.1.
- Lactose [cytosol] + H+ [periplasm] => H+ [cytosol] + Lactose [periplasm]. Lactose transport via proton aniport (periplasm), encoded by WP_091454416.1.
- ATP [cytosol] + H2O [cytosol] + L-Leucine [periplasm] => ADP [cytosol] + H+ [cytosol] + L-Leucine [cytosol] + Phosphate [cytosol]. L-leucine transport via ABC system (periplasm), encoded by (WP_091447669.1 and WP_091447672.1 and WP_091447676.1 and WP_091448733.1 and WP_091450297.1) or (WP_091447669.1 and WP_091447672.1 and WP_091447676.1 and WP_091450297.1 and WP_091453459.1) or (WP_091447669.1 and WP_091447672.1 and WP_091452708.1 and WP_091452710.1 and WP_091453146.1).
- ATP [cytosol] + H2O [cytosol] + 1,2-didodecanoyl-sn-glycerol 3-phosphate [cytosol] => ADP [cytosol] + H+ [cytosol] + Phosphate [cytosol] + 1,2-didodecanoyl-sn-glycerol 3-phosphate [periplasm]. Phosphatidate transport via ABC system (n-C12:0, periplasm), encoded by WP_091447268.1.
- ATP [cytosol] + H2O [cytosol] + 1,2-ditetradecanoyl-sn-glycerol 3-phosphate [cytosol] => ADP [cytosol] + H+ [cytosol] + Phosphate [cytosol] + 1,2-ditetradecanoyl-sn-glycerol 3-phosphate [periplasm]. Phosphatidate transport via ABC system (n-C14:0, periplasm), encoded by WP_091447268.1.
- ATP [cytosol] + H2O [cytosol] + 1,2-ditetradec-7-enoyl-sn-glycerol 3-phosphate [cytosol] => ADP [cytosol] + H+ [cytosol] + Phosphate [cytosol] + 1,2-ditetradec-7-enoyl-sn-glycerol 3-phosphate [periplasm]. Phosphatidate transport via ABC system (n-C14:1, periplasm), encoded by WP_091447268.1.
- ATP [cytosol] + H2O [cytosol] + 1,2-dihexadec-9-enoyl-sn-glycerol 3-phosphate [cytosol] => ADP [cytosol] + H+ [cytosol] + Phosphate [cytosol] + 1,2-dihexadec-9-enoyl-sn-glycerol 3-phosphate [periplasm]. Phosphatidate transport via ABC system (n-C16:1, periplasm), encoded by WP_091447268.1.
- ATP [cytosol] + H2O [cytosol] + 1,2-dioctadec-11-enoyl-sn-glycerol 3-phosphate [cytosol] => ADP [cytosol] + H+ [cytosol] + Phosphate [cytosol] + 1,2-dioctadec-11-enoyl-sn-glycerol 3-phosphate [periplasm]. Phosphatidate transport via ABC system (n-C18:1, periplasm), encoded by WP_091447268.1.
- H+ [periplasm] + Phenylacetaldehyde [periplasm] <=> H+ [cytosol] + Phenylacetaldehyde [cytosol]. Phenylacetaldehyde reversible transport via proton symport (periplasm), no gene assigned.
- Sodium [periplasm] + Phenylacetic acid [periplasm] <=> Sodium [cytosol] + Phenylacetic acid [cytosol]. Phenylacetic acid transport via sodium symport MSF, no gene assigned.
- ATP [cytosol] + H2O [cytosol] + Phosphatidylethanolamine (didodecanoyl, n-C12:0) [cytosol] => ADP [cytosol] + H+ [cytosol] + Phosphate [cytosol] + Phosphatidylethanolamine (didodecanoyl, n-C12:0) [periplasm]. Phosphatidylethanolamine transport via ABC system (n-C12:0, periplasm), encoded by WP_091447268.1 or WP_091456698.1.
- ATP [cytosol] + H2O [cytosol] + Phosphatidylethanolamine (ditetradecanoyl, n-C14:0) [cytosol] => ADP [cytosol] + H+ [cytosol] + Phosphate [cytosol] + Phosphatidylethanolamine (ditetradecanoyl, n-C14:0) [periplasm]. Phosphatidylethanolamine transport via ABC system (n-C14:0, periplasm), encoded by WP_091447268.1.
- ATP [cytosol] + H2O [cytosol] + Phosphatidylethanolamine (ditetradec-7-enoyl, n-C14:1) [cytosol] => ADP [cytosol] + H+ [cytosol] + Phosphate [cytosol] + Phosphatidylethanolamine (ditetradec-7-enoyl, n-C14:1) [periplasm]. Phosphatidylethanolamine transport via ABC system (n-C14:1, periplasm), encoded by WP_091447268.1.
- ATP [cytosol] + H2O [cytosol] + Phosphatidylethanolamine (dihexadecanoyl, n-C16:0) [cytosol] => ADP [cytosol] + H+ [cytosol] + Phosphate [cytosol] + Phosphatidylethanolamine (dihexadecanoyl, n-C16:0) [periplasm]. Phosphatidylethanolamine transport via ABC system (n-C16:0, periplasm), encoded by WP_091447268.1 or WP_091456698.1.
- ATP [cytosol] + H2O [cytosol] + Phosphatidylethanolamine (dihexadec-9enoyl, n-C16:1) [cytosol] => ADP [cytosol] + H+ [cytosol] + Phosphate [cytosol] + Phosphatidylethanolamine (dihexadec-9enoyl, n-C16:1) [periplasm]. Phosphatidylethanolamine transport via ABC system (n-C16:1, periplasm), encoded by WP_091447268.1 or WP_091456698.1.
- ATP [cytosol] + H2O [cytosol] + Phosphatidylethanolamine (dioctadecanoyl, n-C18:0) [cytosol] => ADP [cytosol] + H+ [cytosol] + Phosphate [cytosol] + Phosphatidylethanolamine (dioctadecanoyl, n-C18:0) [periplasm]. Phosphatidylethanolamine transport via ABC system (n-C18:0, periplasm), encoded by WP_091447268.1 or WP_091456698.1.
- ATP [cytosol] + H2O [cytosol] + Phosphatidylethanolamine (dioctadec-11-enoyl, n-C18:1) [cytosol] => ADP [cytosol] + H+ [cytosol] + Phosphate [cytosol] + Phosphatidylethanolamine (dioctadec-11-enoyl, n-C18:1) [periplasm]. Phosphatidylethanolamine transport via ABC system (n-C18:1, periplasm), encoded by WP_091447268.1 or WP_091456698.1.
- ATP [cytosol] + H2O [cytosol] + Phosphatidylglycerol (didodecanoyl, n-C12:0) [cytosol] => ADP [cytosol] + H+ [cytosol] + Phosphate [cytosol] + Phosphatidylglycerol (didodecanoyl, n-C12:0) [periplasm]. Phosphatidylglycerol transport via ABC system (n-C12:0, periplasm), encoded by WP_091447268.1.
- ATP [cytosol] + H2O [cytosol] + Phosphatidylglycerol (ditetradecanoyl, n-C14:0) [cytosol] => ADP [cytosol] + H+ [cytosol] + Phosphate [cytosol] + Phosphatidylglycerol (ditetradecanoyl, n-C14:0) [periplasm]. Phosphatidylglycerol transport via ABC system (n-C14:0, periplasm), encoded by WP_091447268.1.
- ATP [cytosol] + H2O [cytosol] + Phosphatidylglycerol (ditetradec-7-enoyl, n-C14:1) [cytosol] => ADP [cytosol] + H+ [cytosol] + Phosphate [cytosol] + Phosphatidylglycerol (ditetradec-7-enoyl, n-C14:1) [periplasm]. Phosphatidylglycerol transport via ABC system (n-C14:1, periplasm), encoded by WP_091447268.1.
- ATP [cytosol] + H2O [cytosol] + Phosphatidylglycerol (dihexadecanoyl, n-C16:0) [cytosol] => ADP [cytosol] + H+ [cytosol] + Phosphate [cytosol] + Phosphatidylglycerol (dihexadecanoyl, n-C16:0) [periplasm]. Phosphatidylglycerol transport via ABC system (n-C16:0, periplasm), encoded by WP_091447268.1.
- ATP [cytosol] + H2O [cytosol] + Phosphatidylglycerol (dihexadec-9-enoyl, n-C16:1) [cytosol] => ADP [cytosol] + H+ [cytosol] + Phosphate [cytosol] + Phosphatidylglycerol (dihexadec-9-enoyl, n-C16:1) [periplasm]. Phosphatidylglycerol transport via ABC system (n-C16:1, periplasm), encoded by WP_091447268.1.
- ATP [cytosol] + H2O [cytosol] + Phosphatidylglycerol (dioctadecanoyl, n-C18:0) [cytosol] => ADP [cytosol] + H+ [cytosol] + Phosphate [cytosol] + Phosphatidylglycerol (dioctadecanoyl, n-C18:0) [periplasm]. Phosphatidylglycerol transport via ABC system (n-C18:0, periplasm), encoded by WP_091447268.1.
- ATP [cytosol] + H2O [cytosol] + Phosphatidylglycerol (dioctadec-11-enoyl, n-C18:1) [cytosol] => ADP [cytosol] + H+ [cytosol] + Phosphate [cytosol] + Phosphatidylglycerol (dioctadec-11-enoyl, n-C18:1) [periplasm]. Phosphatidylglycerol transport via ABC system (n-C18:1, periplasm), encoded by WP_091447268.1.
- ATP [cytosol] + H2O [cytosol] + Phosphatidylglycerophosphate (dihexadecanoyl, n-C16:0) [cytosol] => ADP [cytosol] + H+ [cytosol] + Phosphate [cytosol] + Phosphatidylglycerophosphate (dihexadecanoyl, n-C16:0) [periplasm]. Phosphatidylglycerophosphate transport via ABC system (n-C16:0, periplasm), encoded by WP_091447268.1 or WP_091456698.1.
- ATP [cytosol] + H2O [cytosol] + Phosphatidylglycerophosphate (dioctadec-11-enoyl, n-C18:1) [cytosol] => ADP [cytosol] + H+ [cytosol] + Phosphate [cytosol] + Phosphatidylglycerophosphate (dioctadec-11-enoyl, n-C18:1) [periplasm]. Phosphatidylglycerophosphate transport via ABC system (n-C18:1, periplasm), encoded by WP_091447268.1 or WP_091456698.1.
- ATP [cytosol] + H2O [cytosol] + Protoheme [cytosol] => ADP [cytosol] + H+ [cytosol] + Phosphate [cytosol] + Protoheme [periplasm]. Protoheme transport via ABC system (periplasm) (EC 3.6.3.41), no gene assigned.
- H2O [cytosol] + Diphosphate [cytosol] => 2 Phosphate [cytosol] + H+ [periplasm]. Inorganic diphosphatase (one proton translocation) (periplasm) (EC 3.6.1.1), encoded by WP_091456591.1.
- H+ [periplasm] + Propionate (n-C3:0) [periplasm] => H+ [cytosol] + Propionate (n-C3:0) [cytosol]. H+/Propionate symporter (periplasm), encoded by WP_091457931.1 or WP_091457983.1.
- Sodium [periplasm] + Propionate (n-C3:0) [periplasm] => Sodium [cytosol] + Propionate (n-C3:0) [cytosol]. Na+/Propionate symporter (periplasm), encoded by WP_091457931.1 or WP_091457983.1.
- ATP [cytosol] + H2O [cytosol] + L-Prolinylglycine [periplasm] => ADP [cytosol] + H+ [cytosol] + Phosphate [cytosol] + L-Prolinylglycine [cytosol]. L-Prolinylglycine (Pro-Gly) transport via ABC system (periplasm), encoded by (WP_091446813.1 and WP_091448628.1 and WP_091448631.1 and WP_091450606.1 and WP_091456856.1) or (WP_091446813.1 and WP_091448628.1 and WP_091448631.1 and WP_091450755.1 and WP_091456856.1).
- H+ [periplasm] + L-Proline [periplasm] <=> H+ [cytosol] + L-Proline [cytosol]. L-proline reversible transport via proton symport (periplasm), encoded by WP_091450322.1.
- Sodium [periplasm] + Pyruvate [periplasm] => Sodium [cytosol] + Pyruvate [cytosol]. Pyruvate transport via sodium symport, encoded by WP_091457931.1 or WP_091457983.1.
- ATP [cytosol] + H2O [cytosol] + D-Ribose [periplasm] => ADP [cytosol] + H+ [cytosol] + Phosphate [cytosol] + D-Ribose [cytosol]. D-ribose transport via ABC system (periplasm) (EC 3.6.3.17), encoded by WP_091451952.1.
- ATP [cytosol] + H2O [cytosol] + Salmochelin-S4 [cytosol] => ADP [cytosol] + H+ [cytosol] + Phosphate [cytosol] + Salmochelin-S4 [periplasm]. Salmochelin S4 transport via ABC system periplasm, encoded by WP_091455200.1.
- Phosphoenolpyruvate [cytosol] + Salicin [periplasm] => Pyruvate [cytosol] + Salicin 6-phosphate [cytosol]. Salicin transport via PEPPyr  periplasm, no gene assigned.
- D-tartrate [periplasm] <=> D-tartrate [cytosol]. D Tartrate facilitated transport periplasm, no gene assigned.
- H+ [periplasm] + Uracil [periplasm] => H+ [cytosol] + Uracil [cytosol]. Uracil transport in via proton symport (periplasm), encoded by WP_091448345.1.
- ATP [cytosol] + H2O [cytosol] + L-Valine [periplasm] => ADP [cytosol] + H+ [cytosol] + Phosphate [cytosol] + L-Valine [cytosol]. L-valine transport via ABC system (periplasm), encoded by WP_091447669.1 and WP_091447672.1 and WP_091452708.1 and WP_091452710.1 and WP_091453146.1.
- H+ [periplasm] + Arsenate [periplasm] <=> Arsenate [cytosol] + H+ [cytosol]. Arsenate reversible transport via symport (periplasm), no gene assigned.
- Arsenate [cytosol] + Sodium [periplasm] => Sodium [cytosol] + Arsenate [periplasm]. Arsenate transporter via sodium antiport (periplasm), encoded by WP_091447972.1.
- 1,5-Diaminopentane [cytosol] + H+ [periplasm] + L-Lysine [periplasm] => H+ [cytosol] + L-Lysine [cytosol] + 1,5-Diaminopentane [periplasm]. Lysine/Cadaverine antiporter (periplasm), no gene assigned.
- L-Lysine [cytosol] + H+ [periplasm] => H+ [cytosol] + L-Lysine [periplasm]. L-lysine transport out via proton antiport (cytoplasm to periplasm), encoded by WP_091451612.1.
- ATP [cytosol] + Reduced glutathione [cytosol] + H2O [cytosol] => ADP [cytosol] + H+ [cytosol] + Phosphate [cytosol] + Reduced glutathione [periplasm]. Glutathione export via ABC system (cytoplasm to periplasm), no gene assigned.
- ATP [cytosol] + H2O [cytosol] + Reduced glutathione [periplasm] => ADP [cytosol] + Reduced glutathione [cytosol] + H+ [cytosol] + Phosphate [cytosol]. Reduced glutathione via ABC system (periplasm), encoded by (WP_091446815.1 and WP_091450759.1 and WP_091451324.1 and WP_091455328.1) or (WP_091446815.1 and WP_091450759.1 and WP_091451324.1 and WP_091456859.1) or (WP_091450759.1 and WP_091450760.1 and WP_091453665.1 and WP_091456859.1) or (WP_091450759.1 and WP_091451324.1 and WP_091453665.1 and WP_091455328.1) or (WP_091450759.1 and WP_091451324.1 and WP_091453665.1 and WP_091456859.1).
- H+ [periplasm] + Melibiose [periplasm] => H+ [cytosol] + Melibiose [cytosol]. Melibiose transport in via symport (periplasm), encoded by WP_091447895.1.
- Melibiose [cytosol] + H+ [periplasm] => H+ [cytosol] + Melibiose [periplasm]. Melibiose transport in via antiport (periplasm), encoded by WP_091454416.1.
- L-Threonine [cytosol] + H+ [periplasm] => H+ [cytosol] + L-Threonine [periplasm]. L-threonine efflux transport via proton antiport (periplasm), encoded by WP_091449260.1.
- H+ [periplasm] + L-Threonine [periplasm] <=> H+ [cytosol] + L-Threonine [cytosol]. L-threonine reversible transport via proton symport (periplasm), no gene assigned.